Valine, leucine and isoleucine biosynthesis in Frankia symbiont subsp. Datisca glomerata
Subsystem of Path2Models BMID000000141038, a genome-scale metabolic model of Frankia symbiont subsp. Datisca glomerata. It holds 25 reactions and 24 genes.
The model assigns no subsystems; reactions are grouped by the KEGG pathway of their KEGG reaction, so a group may be only a fragment of its pathway. Arrows are two-way because the pipeline did not curate directions.

- H2O + citraconate(2-) <-> D-erythro-3-methylmalate(2-) in the intracellular. R03898 (EC 4.2.1.35), encoded by FsymDg_3706 or FsymDg_3707.
- NADH(2-) + CO(2) + 2-oxobutanoate <-> D-erythro-3-methylmalate(2-) + NAD(+) in the intracellular. (2R,3S)-3-methylmalate:NAD+ oxidoreductase (EC 1.1.1.85, 1.1.1.n5), encoded by FsymDg_3754.
- H(+) + NADH(2-) + NH4(+) + 3-methyl-2-oxobutanoate <-> L-valine zwitterion + H2O + NAD(+) in the intracellular. L-Valine:NAD+ oxidoreductase(deaminating) (EC 1.4.1.23, 1.4.1.9), encoded by FsymDg_0277 or FsymDg_3753 or FsymDg_4467.
- H(+) + NADH(2-) + (2S)-2-isopropyl-3-oxosuccinate(2-) <-> NAD(+) + (2R,3S)-3-isopropylmalate(2-) in the intracellular. 3-Isopropylmalate:NAD+ oxidoreductase (EC 1.1.1.85), encoded by FsymDg_3754 or MetaCyc_GHLT_3784_MONOMER.
- (2R,3S)-3-isopropylmalate(2-) <-> 2-isopropylmaleate(2-) + H2O in the intracellular. 3-Isopropylmalate hydro-lyase (EC 4.2.1.33), encoded by FsymDg_3706 or FsymDg_3707 or MetaCyc_GHLT_3734_MONOMER or MetaCyc_GHLT_3735_MONOMER.
- (2S)-2-isopropylmalate(2-) <-> 2-isopropylmaleate(2-) + H2O in the intracellular. 2-Isopropylmalate hydro-lyase (EC 4.2.1.33), encoded by FsymDg_3706 or FsymDg_3707 or MetaCyc_GHLT_3734_MONOMER or MetaCyc_GHLT_3735_MONOMER.
- H(+) + NADH(2-) + NH4(+) + 4-methyl-2-oxopentanoate <-> L-leucine zwitterion + H2O + NAD(+) in the intracellular. L-leucine:NAD+ oxidoreductase (deaminating) (EC 1.4.1.9), encoded by FsymDg_3753.
- 4-methyl-2-oxopentanoate + L-glutamate <-> L-leucine zwitterion + 2-oxoglutarate in the intracellular. L-Leucine:2-oxoglutarate aminotransferase (EC 2.6.1.42, 2.6.1.6, 2.6.1.67), encoded by FsymDg_3753 or MetaCyc_GHLT_3783_MONOMER.
- 3-methyl-2-oxobutanoate + L-glutamate <-> L-valine zwitterion + 2-oxoglutarate in the intracellular. L-Valine:2-oxoglutarate aminotransferase (EC 2.6.1.42, 2.6.1.6), encoded by FsymDg_3753 or FsymDg_0277 or FsymDg_4467 or MetaCyc_GHLT_3783_MONOMER.
- 2-oxoglutarate + L-isoleucine zwitterion <-> (S)-3-methyl-2-oxovalerate + L-glutamate in the intracellular. L-Isoleucine:2-oxoglutarate aminotransferase (EC 2.6.1.42, 2.6.1.67), encoded by FsymDg_3753 or MetaCyc_GHLT_3783_MONOMER.
- H2O + (S)-3-methyl-2-oxovalerate <-> (2R,3R)-2,3-dihydroxy-3-methylpentanoate in the intracellular. (R)-2,3-Dihydroxy-3-methylpentanoate hydro-lyase (EC 4.2.1.9), encoded by FsymDg_4505 or MetaCyc_GHLT_4541_MONOMER.
- H(+) + (R)-3-hydroxy-3-methyl-2-oxopentanoate + NADPH <-> (2R,3R)-2,3-dihydroxy-3-methylpentanoate + NADP(+) in the intracellular. (R)-2,3-Dihydroxy-3-methylpentanoate:NADP+ oxidoreductase (isomerizing) (EC 1.1.1.86), encoded by FsymDg_3760.
- H(+) + 3-hydroxy-3-methyl-2-oxobutanoate + NADPH <-> NADP(+) + 2,3-dihydroxy-3-methylbutanoate in the intracellular. (R)-2,3-Dihydroxy-3-methylbutanoate:NADP+ oxidoreductase (isomerizing) (EC 1.1.1.86), encoded by FsymDg_3760.
- 2,3-dihydroxy-3-methylbutanoate <-> H2O + 3-methyl-2-oxobutanoate in the intracellular. 2,3-Dihydroxy-3-methylbutanoate hydro-lyase (EC 4.2.1.9), encoded by FsymDg_4505 or MetaCyc_GHLT_4541_MONOMER.
- H2O + acetyl-CoA(4-) + 3-methyl-2-oxobutanoate <-> H(+) + CoA + (2S)-2-isopropylmalate(2-) in the intracellular. acetyl-CoA:3-methyl-2-oxobutanoate C-acetyltransferase (thioester-hydrolysing, carboxymethyl-forming) (EC 2.3.3.13, 4.1.3.12), encoded by FsymDg_3741 or FsymDg_3757 or MetaCyc_GHLT_3787_MONOMER.
- 3-methyl-2-oxobutanoate + L-alanine zwitterion <-> L-valine zwitterion + pyruvate in the intracellular. L-Valine:pyruvate aminotransferase (EC 2.6.1.66), encoded by FsymDg_4467 or FsymDg_0277 or FsymDg_3753.
- H(+) + 2-oxobutanoate + pyruvate <-> (S)-2-hydroxy-2-ethyl-3-oxobutanoate + CO(2) in the intracellular. pyruvate:2-oxobutanoate acetaldehydetransferase (decarboxylating) (EC 2.2.1.6, 4.1.3.18), encoded by FsymDg_3761 or FsymDg_3762 or MetaCyc_GHLT_3791_MONOMER or MetaCyc_GHLT_3792_MONOMER.
- (S)-2-hydroxy-2-ethyl-3-oxobutanoate <-> (R)-3-hydroxy-3-methyl-2-oxopentanoate in the intracellular. (S)-2-Aceto-2-hydroxybutanoate:NADP+ oxidoreductase (isomerizing) (EC 1.1.1.86, 5.4.99.3), encoded by FsymDg_3760.
- H(+) + 2 pyruvate <-> CO(2) + 2-acetyllactate in the intracellular. pyruvate:pyruvate acetaldehydetransferase (decarboxylating) (EC 2.2.1.6, 4.1.3.18), encoded by FsymDg_3761 or FsymDg_3762 or MetaCyc_GHLT_3791_MONOMER or MetaCyc_GHLT_3792_MONOMER.
- 3-hydroxy-3-methyl-2-oxobutanoate <-> 2-acetyllactate in the intracellular. 2-Acetolactate methylmutase (EC 1.1.1.86, 5.4.99.3), encoded by FsymDg_3760.
- H(+) + (2S)-2-isopropyl-3-oxosuccinate(2-) <-> CO(2) + 4-methyl-2-oxopentanoate in the intracellular. R01652 (EC 1.1.1.85), encoded by FsymDg_3754.
- H2O + acetyl-CoA(4-) + pyruvate <-> H(+) + CoA + D-citramalate(2-) in the intracellular. R07399 (EC 2.3.1.182), encoded by MetaCyc_GHLT_2829_MONOMER or MetaCyc_GHLT_3771_MONOMER.
- H2O + citraconate(2-) <-> D-citramalate(2-) in the intracellular. (R)-2-Methylmalate hydro-lyase (EC 4.2.1.35), encoded by FsymDg_3706 or FsymDg_3707.
- H2O + L-isoleucine zwitterion + NAD(+) <-> H(+) + NADH(2-) + NH4(+) + (S)-3-methyl-2-oxovalerate in the intracellular. L-Isoleucine:NAD+ oxidoreductase(deaminating) (EC 1.4.1.9), encoded by FsymDg_3753.
- NH4(+) + 2-oxobutanoate <-> L-threonine zwitterion in the intracellular. L-threonine ammonia-lyase (2-oxobutanoate-forming) (EC 4.3.1.19), encoded by FsymDg_3899 or MetaCyc_GHLT_3930_MONOMER.